CTP biosynthesis via de novo pathway in Geodermatophilus sabuli

Class: Pyrimidine metabolism. Proteins placed by automatic annotation (unreviewed entries).

Sub-pathway: UDP from UMP (UMPK route)
Step 1 of 1: UMP kinase (EC 2.7.4.22). Genes: pyrH (SAMN06893097_11396, A0A285ELE7), pyrH (GCU56_06630, A0A7K3VY34)
  UMP + ATP = UDP + ADP [RHEA:24400]

Sub-pathway: CTP from UDP
Step 2 of 2: CTP synthase (glutamine hydrolyzing) (EC 6.3.4.2). Genes: pyrG (SAMN06893097_10623, A0A285EFU3), pyrG (GCU56_22705, A0A7K3W7C2)
  UTP + L-glutamine + ATP + H2O = CTP + L-glutamate + ADP + phosphate + 2 H(+) [RHEA:26426]
  UTP + NH4(+) + ATP = CTP + ADP + phosphate + 2 H(+) [RHEA:16597]
  L-glutamine + H2O = L-glutamate + NH4(+) [RHEA:15889]
